Gut microbiome atlas model msp_0624: Tryptophan metabolism
Organism: unclassified Ruminococcaceae (metagenomic species pangenome msp_0624)
6 reactions.
The model file names no subsystems; reactions are grouped by the subsystem or pathway that their identifiers have in BiGG, VMH, KEGG or MetaCyc, so a group may be only a fragment of its pathway.

reaction | equation | compartment | EC | gene rule | PMID
N-Formylanthranilate amidohydrolase | H2O + Formylanthranilate <-> Formate + H+ + Anthranilate | cytosol | 3.5.1.9 | - | -
N-Formyl-L-kynurenine amidohydrolase | H2O + N-Formylkynurenine <-> Formate + H+ + L-Kynurenine | cytosol | 3.5.1.9 | - | -
Aryl-formylamine amidohydrolase | H2O + 5-Hydroxy-N-formylkynurenine <-> Formate + H+ + 5-Hydroxykynurenine | cytosol | 3.5.1.9 | - | -
Indole-3-acetaldehyde:NAD+ oxidoreductase | H2O + NAD + Indoleacetaldehyde -> NADH + 2 H+ + Indoleacetate | cytosol | 1.2.1.3 | - | -
3-Indoleacetonitrile aminohydrolase | 2 H2O + 3-Indoleacetonitrile <-> NH3 + Indoleacetate | cytosol | 3.5.5.1 | - | -
5-Hydroxyindoleacetaldehyde:NAD+ oxidoreductase | H2O + NAD + 5-Hydroxyindoleacetaldehyde -> NADH + 2 H+ + 5-Hydroxyindoleacetate | cytosol | 1.2.1.3 | - | -